Organism: Pseudoxanthomonas composti. Proteins placed by automatic annotation (unreviewed entries).

Sub-pathway: D-alanine from L-alanine
Step 1 of 1: alanine racemase (EC 5.1.1.1). Genes: alr (EPA99_01730, A0A4Q1JZ06)
  L-alanine = D-alanine [RHEA:20249]

Pathway: D-alanine biosynthesis (amino-acid biosynthesis) in Pseudoxanthomonas composti.
